LPS lipid A biosynthesis in Pacificibacter marinus

Class: Bacterial outer membrane biogenesis. Proteins placed by automatic annotation (unreviewed entries).

Member: glucosamine-1-phosphate N-acetyltransferase (EC 2.3.1.157); UDP-N-acetylglucosamine diphosphorylase (EC 2.7.7.23). Genes: glmU (PAM7971_02169, A0A1Y5SP39)
  alpha-D-glucosamine 1-phosphate + acetyl-CoA = N-acetyl-alpha-D-glucosamine 1-phosphate + CoA + H(+) [RHEA:13725]
  N-acetyl-alpha-D-glucosamine 1-phosphate + UTP + H(+) = UDP-N-acetyl-alpha-D-glucosamine + diphosphate [RHEA:13509]
Member: UDP-3-O-(3-hydroxymyristoyl)glucosamine N-acyltransferase (EC 2.3.1.191). Genes: lpxD (PAM7971_03367, A0A1Y5TKX3)
  a UDP-3-O-[(3R)-3-hydroxyacyl]-alpha-D-glucosamine + a (3R)-hydroxyacyl-[ACP] = a UDP-2-N,3-O-bis[(3R)-3-hydroxyacyl]-alpha-D-glucosamine + holo-[ACP] + H(+) [RHEA:53836]
